RNA processing > RNA surveillance > exosome complex > associated co-factor activities > exoribonuclease (RRP6L)
Miscanthus sinensis, MapMan bin assignment (PLAZA 5.0)

Identifier: 16.4.1.2.1
Parent bin: RNA processing > RNA surveillance > exosome complex > associated co-factor activities

Genes assigned to this bin (5):
- Misin01G220500
- Misin01G477100
- Misin02G214300
- Misin02G469800
- Misin04G300300
